A KEGG organism pathway
Organism: Eurytemora carolleeae (Eukaryotes > Animals > other Arthropods > Crustaceans)
Derived from the reference map by orthology, which does not show that the pathway is active here.

[Genes]
* mtSSB (111699093): single-stranded DNA-binding protein, mitochondrial isoform X1 [K03111]
* rnh1 (111703974): ribonuclease H1 [K03469; EC 3.1.26.4]
* RpA-70 (111708505): LOW QUALITY PROTEIN: replication protein A 70 kDa DNA-binding subunit-like [K07466]
* PCNA (111703885): proliferating cell nuclear antigen isoform X1 [K04802]
* 111707357: DNA replication ATP-dependent helicase/nuclease DNA2 [K10742; EC 5.6.2.3, 3.1.-.-]
* Fen1 (111703973): flap endonuclease 1 [K04799; EC 3.1.-.-]
* DNApol-alpha180 (111695129): DNA polymerase alpha catalytic subunit [K02320; EC 2.7.7.7]
* DNApol-alpha73 (111698941): DNA polymerase alpha subunit B-like [K02321]
* DNApol-alpha50 (111711289): DNA primase small subunit [K02684; EC 2.7.7.102]
* 111695925: DNA primase large subunit [K02685]
* 111711472: probable DNA primase large subunit [K02685]
* PolD1 (111698992): DNA polymerase delta catalytic subunit [K02327; EC 2.7.7.7]
* PolD2 (111709028): DNA polymerase delta subunit 2 [K02328]
* 111717011: DNA polymerase delta subunit 3 isoform X1 [K03504]
* DNApol-epsilon255 (111696868): DNA polymerase epsilon catalytic subunit A [K02324; EC 2.7.7.7]
* 111716426: DNA polymerase epsilon catalytic subunit A [K02324; EC 2.7.7.7]
* DNApol-epsilon58 (111701275): DNA polymerase epsilon subunit 2-like [K02325; EC 2.7.7.7]
* Chrac-14 (111707356): DNA polymerase epsilon subunit 3 [K02326; EC 2.7.7.7]
* 111712937: nuclear transcription factor Y subunit C-3 isoform X1 [K03506; EC 2.7.7.7]
* Mcm2 (111707135): DNA replication licensing factor mcm2 [K02540; EC 5.6.2.3]
* Mcm3 (111709540): DNA replication licensing factor MCM3 [K02541; EC 5.6.2.3]
* dpa (111715741): DNA replication licensing factor mcm4-A isoform X1 [K02212; EC 5.6.2.3]
* Mcm5 (111698942): LOW QUALITY PROTEIN: DNA replication licensing factor mcm5-like [K02209; EC 5.6.2.3]
* Mcm6 (111697056): DNA replication licensing factor MCM6 isoform X1 [K02542; EC 5.6.2.3]
* Mcm7 (111694958): DNA replication licensing factor mcm7 [K02210; EC 5.6.2.3]
* 111698440: replication protein A 32 kDa subunit [K10739]
* 111712251: replication protein A 32 kDa subunit [K10739]
* Gnf1 (111705985): LOW QUALITY PROTEIN: replication factor C subunit 1-like [K10754]
* 111697760: replication factor C subunit 4 [K10755]
* RfC4 (111701317): replication factor C subunit 2 [K10755]
* RfC38 (111708509): replication factor C subunit 3 [K10756]
* RfC3 (111710542): replication factor C subunit 5 [K10756]
* 111708887: ribonuclease H2 subunit A [K10743; EC 3.1.26.4]
* 111704992: uncharacterized protein LOC111704992 [K10745]

The pathway described above: DNA replication - Eurytemora carolleeae
KEGG pathway eaf03030
Class: Genetic Information Processing > Replication and repair
